S-adenosyl-L-methionine biosynthesis in Marinobacterium halophilum

Class: Amino-acid biosynthesis. Proteins placed by automatic annotation (unreviewed entries).

Sub-pathway: S-adenosyl-L-methionine from L-methionine
Step 1 of 1: methionine adenosyltransferase (EC 2.5.1.6). Genes: metK (CLV44_110135, A0A2P8EWW6)
  L-methionine + ATP + H2O = S-adenosyl-L-methionine + phosphate + diphosphate [RHEA:21080]
